EMBL GEMs Varibaculum timonense Marseille P3369: Pentose phosphate pathway
Organism: Varibaculum timonense Marseille P3369
10 reactions and 9 genes.
The model file names no subsystems; reactions are grouped by the subsystem or pathway that their identifiers have in BiGG, VMH, KEGG or MetaCyc, so a group may be only a fragment of its pathway.

reaction | equation | compartment | EC | gene rule | PMID
6-phosphogluconate dehydratase | 6-Phospho-D-gluconate → 2-Dehydro-3-deoxy-D-gluconate 6-phosphate + H2O | cytosol | 4.2.1.12 | WP_080913389.1 | -
2-dehydro-3-deoxy-phosphogluconate aldolase | 2-Dehydro-3-deoxy-D-gluconate 6-phosphate → Glyceraldehyde 3-phosphate + Pyruvate | cytosol | 4.1.2.55 | WP_080913386.1 | -
Transaldolase | Glyceraldehyde 3-phosphate + Sedoheptulose 7-phosphate ⇌ D-Erythrose 4-phosphate + D-Fructose 6-phosphate | cytosol | 2.2.1.2 | WP_080913445.1 | -
Sedoheptulose 1,7-bisphosphate D-glyceraldehyde-3-phosphate-lyase | Sedoheptulose 1,7-bisphosphate ⇌ Dihydroxyacetone phosphate + D-Erythrose 4-phosphate | cytosol | 4.1.2.13 | WP_080913444.1 | -
Transketolase | D-Erythrose 4-phosphate + D-Xylulose 5-phosphate ⇌ D-Fructose 6-phosphate + Glyceraldehyde 3-phosphate | cytosol | 2.2.1.1 | WP_080912928.1 | -
Transketolase | Alpha-D-Ribose 5-phosphate + D-Xylulose 5-phosphate ⇌ Glyceraldehyde 3-phosphate + Sedoheptulose 7-phosphate | cytosol | 2.2.1.1 | WP_080912928.1 | -
Phosphofructokinase (s7p) | ATP + Sedoheptulose 7-phosphate → ADP + H+ + Sedoheptulose 1,7-bisphosphate | cytosol | 2.7.1.11 | WP_080913909.1 | -
Glucose 6 phosphate isomerase | D-Glucose 6-phosphate ⇌ Beta D glucose 6 phosphate | cytosol | 5.3.1.9 | WP_080912503.1 | -
Ribose-5-phosphate isomerase | Alpha-D-Ribose 5-phosphate ⇌ D-Ribulose 5-phosphate | cytosol | 5.3.1.6 | WP_080913455.1 | -
Ribulose 5-phosphate 3-epimerase | D-Ribulose 5-phosphate ⇌ D-Xylulose 5-phosphate | cytosol | 5.1.3.1 | WP_080914022.1 | -